Protoporphyrin-IX biosynthesis in Linderina pennispora

Class: Porphyrin-containing compound metabolism. Proteins placed by automatic annotation (unreviewed entries).

Sub-pathway: 5-aminolevulinate from glycine
Step 1 of 1: 5-aminolevulinate synthase (EC 2.3.1.37). Genes: DL89DRAFT_289366 (A0A1Y1WKJ5)
  succinyl-CoA + glycine + H(+) = 5-aminolevulinate + CO2 + CoA [RHEA:12921]

Sub-pathway: coproporphyrinogen-III from 5-aminolevulinate
Step 1 of 4: porphobilinogen synthase (EC 4.2.1.24). Genes: DL89DRAFT_291349 (A0A1Y1WFD7)
  2 5-aminolevulinate = porphobilinogen + 2 H2O + H(+) [RHEA:24064]
Step 4 of 4: uroporphyrinogen decarboxylase (EC 4.1.1.37). Genes: DL89DRAFT_275338 (A0A1Y1W407)
  uroporphyrinogen III + 4 H(+) = coproporphyrinogen III + 4 CO2 [RHEA:19865]
  uroporphyrinogen I + 4 H(+) = coproporphyrinogen I + 4 CO2 [RHEA:31239]

Sub-pathway: protoporphyrin-IX from protoporphyrinogen-IX
Step 1 of 1: protoporphyrinogen oxidase (EC 1.3.3.4). Genes: DL89DRAFT_268990 (A0A1Y1W3B2)
  protoporphyrinogen IX + 3 O2 = protoporphyrin IX + 3 H2O2 [RHEA:25576]

Not placed at a step:
Other members. Genes: DL89DRAFT_284027 (A0A1Y1W8I1), DL89DRAFT_257568 (A0A1Y1WAB3), DL89DRAFT_274190 (A0A1Y1WEC4)
